AGORA2 Leuconostoc mesenteroides subsp mesenteroides ATCC 8293: Peptide metabolism
Organism: Leuconostoc mesenteroides subsp mesenteroides ATCC 8293
18 reactions and 2 genes.
Reactions are grouped by the subsystem they have in other AGORA2 strains.

- L-alanyl-L-aspartate + H2O <=> L-alanine + L-aspartate in the cytoplasm. Hydrolysis of L-alanyl-L-aspartate (EC 3.4.11.23), encoded by map or LEUM_RS06465. MetaNetX MNXR63966.
- L-alanyl-L-glutamine + H2O <=> L-alanine + L-glutamine in the cytoplasm. Hydrolysis of L-alanyl-L-glutamine (EC 3.4.11.23), encoded by map or LEUM_RS06465. MetaNetX MNXR63967.
- L-alanyl-L-glutamate + H2O <=> L-alanine + L-glutamate in the cytoplasm. Hydrolysis of L-alanyl-L-glutamate (EC 3.4.11.23), encoded by map or LEUM_RS06465. MetaNetX MNXR46338.
- L-alanylglycine + H2O <=> L-alanine + Glycine in the cytoplasm. Hydrolysis of L-alanylglycine (EC 3.4.11.23), encoded by map or LEUM_RS06465. MetaNetX MNXR63968.
- L-alanyl-L-histidine + H2O <=> L-alanine + L-histidine in the cytoplasm. Hydrolysis of L-alanyl-L-histidine (EC 3.4.11.23), encoded by map or LEUM_RS06465. MetaNetX MNXR63969.
- L-alanyl-L-leucine + H2O <=> L-alanine + L-leucine in the cytoplasm. Hydrolysis of L-alanyl-L-leucine (EC 3.4.11.23), encoded by map or LEUM_RS06465. MetaNetX MNXR14387.
- L-alanyl-L-threonine + H2O <=> L-alanine + L-threonine in the cytoplasm. Hydrolysis of L-alanyl-L-threonine (EC 3.4.11.23), encoded by map or LEUM_RS06465. MetaNetX MNXR80879.
- H2O + L-methionyl-L-alanine <=> L-alanine + L-methionine in the cytoplasm. Hydrolysis of L-methionyl-L-alanine (EC 3.4.11.23), encoded by map or LEUM_RS06465. MetaNetX MNXR80876.
- Glycyl-L-methionine + H2O <=> Glycine + L-methionine in the cytoplasm. Hydrolysis of Glycyl-L-methionine (EC 3.4.11.23), encoded by map or LEUM_RS06465. MetaNetX MNXR63965.
- Glycyl-L-asparagine + H2O <=> L-asparagine + Glycine in the cytoplasm. Hydrolysis of Glycyl-L-asparagine (EC 3.4.11.23), encoded by map or LEUM_RS06465. MetaNetX MNXR63971.
- Glycyl-L-aspartate + H2O <=> L-aspartate + Glycine in the cytoplasm. Hydrolysis of Glycyl-L-aspartate (EC 3.4.11.23), encoded by map or LEUM_RS06465. MetaNetX MNXR63975.
- Glycyl-L-glutamine + H2O <=> L-glutamine + Glycine in the cytoplasm. Hydrolysis of Glycyl-L-glutamine (EC 3.4.11.23), encoded by map or LEUM_RS06465. MetaNetX MNXR63972.
- Glycyl-L-glutamate + H2O <=> L-glutamate + Glycine in the cytoplasm. Hydrolysis of Glycyl-L-glutamate (EC 3.4.11.23), encoded by map or LEUM_RS06465. MetaNetX MNXR63973.
- Glycylleucine + H2O <=> Glycine + L-leucine in the cytoplasm. Hydrolysis of Glycylleucine (EC 3.4.11.2), encoded by map or LEUM_RS06465. MetaNetX MNXR100349.
- Glycylphenylalanine + H2O <=> Glycine + L-phenylalanine in the cytoplasm. Hydrolysis of Glycylphenylalanine (EC 3.4.11.2), encoded by map or LEUM_RS06465. MetaNetX MNXR100357.
- Glycylproline + H2O <=> Glycine + L-proline in the cytoplasm. Hydrolysis of Prolylglycine (EC 3.4.13.18), encoded by map or LEUM_RS06465. MetaNetX MNXR100360.
- Glycyl-L-tyrosine + H2O <=> Glycine + L-tyrosine in the cytoplasm. Hydrolysis of Glycyl-L-tyrosine (EC 3.4.11.23), encoded by map or LEUM_RS06465. MetaNetX MNXR29607.
- Gly-Cys + H2O => L-cysteine + Glycine in the cytoplasm. Gly-Cys aminopeptidase, encoded by map or LEUM_RS06465. MetaNetX MNXR29604.

Genes: map, LEUM_RS06465